AGORA2 Enterobacter ludwigii UW5: Ubiquinone and other terpenoid-quinone biosynthesis
Organism: Enterobacter ludwigii UW5
22 reactions and 16 genes.

reaction | equation | compartment | EC | gene rule | PMID
oxidoreductase | 2-Octaprenyl-3-methyl-6-methoxy-1,4-benzoquinone + Nicotinamide adenine dinucleotide phosphate - reduced + O2 => Water + Nicotinamide adenine dinucleotide phosphate + 2-Octaprenyl-3-methyl-5-hydroxy-6-methoxy-1,4-benzoquinone | cytosol | 1.14.13.- | Enterobacter_ludwigii_UW5__.RAST.CDS.1683 | -
3-demethylubiquinone-9 3-o-methyltransferase | S-Adenosyl-L-methionine + 2-Octaprenyl-3-methyl-5-hydroxy-6-methoxy-1,4-benzoquinone <=> S-Adenosyl-L-homocysteine + Ubiquinone-8 | cytosol | 2.1.1.64 | Enterobacter_ludwigii_UW5__.RAST.CDS.3643 | -
Chorismate pyruvate lyase | chorismate => 4-hydroxybenzoate + Pyruvate | cytosol | 4.1.3.40 | Enterobacter_ludwigii_UW5__.RAST.CDS.662 | -
Hydroxybenzoate octaprenyltransferase | 4-hydroxybenzoate + all-trans-Octaprenyl diphosphate => 3-Octaprenyl-4-hydroxybenzoate + Diphosphate | cytosol | 2.5.1.39 | Enterobacter_ludwigii_UW5__.RAST.CDS.663 | -
Octaprenyl-hydroxybenzoate decarboxylase | 3-Octaprenyl-4-hydroxybenzoate + proton => 2-Octaprenylphenol + Carbon dioxide | cytosol | 4.1.1.- | Enterobacter_ludwigii_UW5__.RAST.CDS.206 or Enterobacter_ludwigii_UW5__.RAST.CDS.4076 or Enterobacter_ludwigii_UW5__.RAST.CDS.3712 | -
R04987 | 2-Octaprenylphenol + proton + Nicotinamide adenine dinucleotide phosphate - reduced + O2 => 2-Octaprenyl-6-hydroxyphenol + Water + Nicotinamide adenine dinucleotide phosphate | cytosol | 1.14.13.- | Enterobacter_ludwigii_UW5__.RAST.CDS.212 | -
2-octaprenyl-6-hydroxyphenol methylase | 2-Octaprenyl-6-hydroxyphenol + S-Adenosyl-L-methionine => 2-Octaprenyl-6-methoxyphenol + S-Adenosyl-L-homocysteine + proton | cytosol | 2.1.1.222, 2.1.1.64 | Enterobacter_ludwigii_UW5__.RAST.CDS.3643 | -
2-octaprenyl-6-methoxyphenol hydroxylase | 2-Octaprenyl-6-methoxyphenol + O2 => 2-Octaprenyl-6-methoxy-1,4-benzoquinone + Water | cytosol | 1.14.13.- | Enterobacter_ludwigii_UW5__.RAST.CDS.4236 | -
2-octaprenyl-6-methoxyphenol hydroxylase (anaerobic) | 2-Octaprenyl-6-methoxyphenol + 2 ATP + 3 Water + Nicotinamide adenine dinucleotide => 2-Octaprenyl-6-methoxy-1,4-benzoquinol + 2 ADP + 3 proton + Nicotinamide adenine dinucleotide - reduced + 2 hydrogenphosphate | cytosol | 1.14.13.- | - | -
2-Octaprenyl-6-methoxy-benzoquinol methylase | 2-Octaprenyl-6-methoxy-1,4-benzoquinol + S-Adenosyl-L-methionine => 2-Octaprenyl-3-methyl-6-methoxy- 1,4-benzoquinol + S-Adenosyl-L-homocysteine + proton | cytosol | 2.1.1.201 | - | -
2-Octaprenyl-3-methyl-6-methoxy-1,4-benzoquinol hydroxylase (anaerobic) | 2-Octaprenyl-3-methyl-6-methoxy- 1,4-benzoquinol + 2 ATP + 3 Water + Nicotinamide adenine dinucleotide => 2-Octaprenyl-3-methyl-5-hydroxy-6-methoxy-1,4-benzoquinol + 2 ADP + 3 proton + Nicotinamide adenine dinucleotide - reduced + 2 hydrogenphosphate | cytosol | 1.14.13.- | - | -
3-Dimethylubiquinonol 3-methyltransferase | 2-Octaprenyl-3-methyl-5-hydroxy-6-methoxy-1,4-benzoquinol + S-Adenosyl-L-methionine => S-Adenosyl-L-homocysteine + proton + Ubiquinol-8 | cytosol | 2.1.1.64 | - | -
2-Octaprenylphenol hydroxylase (anaerobic) | 2-Octaprenylphenol + 2 ATP + 3 Water + Nicotinamide adenine dinucleotide => 2-Octaprenyl-6-hydroxyphenol + 2 ADP + 3 proton + Nicotinamide adenine dinucleotide - reduced + 2 hydrogenphosphate | cytosol | - | - | -
isochorismate synthase | chorismate <=> Isochorismate | cytosol | 5.4.99.6 | Enterobacter_ludwigii_UW5__.RAST.CDS.3664 or Enterobacter_ludwigii_UW5__.RAST.CDS.1616 or Enterobacter_ludwigii_UW5__.RAST.CDS.3664 | -
2-succinyl-5-enolpyruvyl-6-hydroxy-3-cyclohexene-1-carboxylic-acid synthase | 2-Oxoglutarate + proton + Isochorismate => 2-Succinyl-5-enolpyruvyl-6-hydroxy-3-cyclohexene-1-carboxylate + Carbon dioxide | cytosol | 2.2.1.9 | Enterobacter_ludwigii_UW5__.RAST.CDS.3663 | -
2-succinyl-6-hydroxy-2,4-cyclohexadiene-1-carboxylate synthase | 2-Succinyl-5-enolpyruvyl-6-hydroxy-3-cyclohexene-1-carboxylate => 2-Succinyl-6-hydroxy-2,4-cyclohexadiene-1-carboxylate + Pyruvate | cytosol | 4.2.99.20 | Enterobacter_ludwigii_UW5__.RAST.CDS.3662 | -
O-succinylbenzoate-CoA synthase | 2-Succinyl-6-hydroxy-2,4-cyclohexadiene-1-carboxylate => Water + o-Succinylbenzoate | cytosol | 4.2.1.- | Enterobacter_ludwigii_UW5__.RAST.CDS.3660 | -
o-succinylbenzoate-CoA ligase | ATP + Coenzyme A + o-Succinylbenzoate => AMP + Diphosphate + O-Succinylbenzoyl-CoA | cytosol | 6.2.1.26 | Enterobacter_ludwigii_UW5__.RAST.CDS.3659 | -
1,4-dihydroxy-2-naphthoyl-CoA synthase | proton + O-Succinylbenzoyl-CoA => 1,4-Dihydroxy-2-naphthoyl-CoA + Water | cytosol | - | Enterobacter_ludwigii_UW5__.RAST.CDS.3661 | -
naphthoate synthase | O-Succinylbenzoyl-CoA => Coenzyme A + 1,4-Dihydroxy-2-naphthoate | cytosol | 4.1.3.36 | Enterobacter_ludwigii_UW5__.RAST.CDS.3661 | -
1,4-dihydroxy-2-naphthoate octaprenyltransferase | 1,4-Dihydroxy-2-naphthoate + proton + all-trans-Octaprenyl diphosphate => 2-Demethylmenaquinol 8 + Carbon dioxide + Diphosphate | cytosol | 2.5.1.74 | - | -
S-adenosylmethione:2-demthylmenaquinole methyltransferase (menaquinone 8) | 2-Demethylmenaquinol 8 + S-Adenosyl-L-methionine => S-Adenosyl-L-homocysteine + proton + Menaquinol 8 | cytosol | 2.1.1.163 | - | -